A KEGG organism pathway
Organism: Acinetobacter gyllenbergii (Prokaryotes > Bacteria > other Gammaproteobacteria > Acinetobacter)
The steps and any description are KEGG's general ones. This genome's genes are matched to them by orthology.

Reaction sequence 1
(1) L-Serine <=> O-Acetyl-L-serine. L-Serine + Acetyl-CoA <=> O-Acetyl-L-serine + CoA (R00586, EC 2.3.1.30). Catalysed by serine O-acetyltransferase: FPL18_01120, cysE (FPL18_14440).
(2) O-Acetyl-L-serine + Hydrogen sulfide => L-Cysteine. O-Acetyl-L-serine + Hydrogen sulfide <=> L-Cysteine + Acetate (R00897, EC 2.5.1.47). Catalysed by cysteine synthase: cysK (FPL18_05835).

Reaction sequence 2 (genes listed for only part of it)
(1) L-Aspartate => 4-Phospho-L-aspartate. ATP + L-Aspartate <=> ADP + 4-Phospho-L-aspartate (R00480, EC 2.7.2.4). Catalysed by aspartate kinase: FPL18_00340.
(2) 4-Phospho-L-aspartate => L-Aspartate 4-semialdehyde. L-Aspartate 4-semialdehyde + Orthophosphate + NADP+ <=> 4-Phospho-L-aspartate + NADPH + H+ (R02291, EC 1.2.1.11). Catalysed by aspartate-semialdehyde dehydrogenase: asd (FPL18_04585).
(3) L-Aspartate 4-semialdehyde <=> L-Homoserine. L-Homoserine + NAD+ <=> L-Aspartate 4-semialdehyde + NADH + H+ (R01773, EC 1.1.1.3). Catalysed by homoserine dehydrogenase: FPL18_05550. Alternatively: L-Homoserine + NADP+ <=> L-Aspartate 4-semialdehyde + NADPH + H+ (R01775, EC 1.1.1.3). Catalysed by homoserine dehydrogenase: FPL18_05550.
(4) L-Homoserine <=> O-Succinyl-L-homoserine. Succinyl-CoA + L-Homoserine <=> CoA + O-Succinyl-L-homoserine (R01777, EC 2.3.1.46). Catalysed by homoserine O-acetyltransferase/O-succinyltransferase: FPL18_09535.
(5) O-Succinyl-L-homoserine => L-Cystathionine. Reaction R03260. No gene is listed for this step.
(6) From the product of step 3: L-Homoserine => O-Phospho-L-homoserine. Reaction R01771. No gene is listed for this step.
(7) O-Phospho-L-homoserine => L-Cystathionine. Reaction R13363. No gene is listed for this step.
(8) L-Cystathionine => L-Homocysteine. L-Cystathionine + H2O <=> L-Homocysteine + Ammonia + Pyruvate (R01286, EC 4.4.1.13). Catalysed by cysteine-S-conjugate beta-lyase: FPL18_09115.
(9) L-Homocysteine => L-Methionine. 5-Methyltetrahydrofolate + L-Homocysteine <=> Tetrahydrofolate + L-Methionine (R00946, EC 2.1.1.13). Catalysed by 5-methyltetrahydrofolate--homocysteine methyltransferase: metH (FPL18_01020). Alternatively: 5-Methyltetrahydropteroyltri-L-glutamate + L-Homocysteine <=> Tetrahydropteroyltri-L-glutamate + L-Methionine (R04405, EC 2.1.1.14). Catalysed by 5-methyltetrahydropteroyltriglutamate--homocysteine methyltransferase: FPL18_03190.

Reaction sequence 3 (genes listed for only part of it)
(1) L-Methionine => S-Adenosyl-L-methionine. Orthophosphate + Diphosphate + S-Adenosyl-L-methionine <=> ATP + L-Methionine + H2O (R00177, EC 2.5.1.6). Catalysed by S-adenosylmethionine synthetase: FPL18_14770.
(2) S-Adenosyl-L-methionine => S-Adenosyl-L-homocysteine. S-Adenosyl-L-methionine + DNA cytosine <=> S-Adenosyl-L-homocysteine + 5-Methylcytosine in DNA (R04858, EC 2.1.1.37). Catalysed by DNA (cytosine-5)-methyltransferase 1: FPL18_03875, FPL18_07865.
(3) S-Adenosyl-L-homocysteine => L-Homocysteine. S-Adenosyl-L-homocysteine + H2O <=> Adenosine + L-Homocysteine (R00192, EC 3.13.2.1). Catalysed by adenosylhomocysteinase: FPL18_00485.
(4) L-Serine + L-Homocysteine => L-Cystathionine. Reaction R01290. No gene is listed for this step.

Further reactions
* 5'-Methylthioadenosine => 5-Methylthio-D-ribose. 5'-Methylthioadenosine + H2O <=> Adenine + 5-Methylthio-D-ribose (R01401, EC 3.2.2.9). Catalysed by adenosylhomocysteine nucleosidase: FPL18_02870, FPL18_06755.
* 5'-Methylthioadenosine => S-Methyl-5-thio-D-ribose 1-phosphate. 5'-Methylthioadenosine + Orthophosphate <=> Adenine + S-Methyl-5-thio-D-ribose 1-phosphate (R01402, EC 2.4.2.28). Catalysed by purine-nucleoside/S-methyl-5'-thioadenosine phosphorylase / adenosine deaminase: pgeF (FPL18_02415).
* 4-Methylthio-2-oxobutanoic acid => L-Methionine. 4-Methylthio-2-oxobutanoic acid + L-Glutamate <=> L-Methionine + 2-Oxoglutarate (R07396, EC 2.6.1.57). Catalysed by aromatic-amino-acid transaminase: FPL18_06525.
* S-Adenosyl-L-homocysteine => S-Ribosyl-L-homocysteine. S-Adenosyl-L-homocysteine + H2O <=> S-Ribosyl-L-homocysteine + Adenine (R00194, EC 3.2.2.9). Catalysed by adenosylhomocysteine nucleosidase: FPL18_02870, FPL18_06755.
* Methanethiol => L-Methionine. O-Acetyl-L-homoserine + Methanethiol <=> L-Methionine + Acetate (R00651, EC 2.5.1.49). Catalysed by O-acetylhomoserine (thiol)-lyase: FPL18_08335.
* L-Homoserine => O-Acetyl-L-homoserine. Acetyl-CoA + L-Homoserine <=> CoA + O-Acetyl-L-homoserine (R01776, EC 2.3.1.31). Catalysed by homoserine O-acetyltransferase/O-succinyltransferase: FPL18_09535.
* O-Acetyl-L-homoserine => L-Homocysteine. O-Acetyl-L-homoserine + Hydrogen sulfide <=> L-Homocysteine + Acetate (R01287, EC 2.5.1.49). Catalysed by O-acetylhomoserine (thiol)-lyase: FPL18_08335.
* O-Acetyl-L-homoserine => L-Homocysteine. O-Acetyl-L-homoserine + Thiosulfate + Thioredoxin + H+ <=> L-Homocysteine + Sulfite + Thioredoxin disulfide + Acetate (R02026). Catalysed by O-acetylhomoserine (thiol)-lyase: FPL18_08335.
* 2-Oxobutanoate <=> (S)-2-Aminobutanoate. (S)-2-Aminobutanoate + 2-Oxoglutarate <=> 2-Oxobutanoate + L-Glutamate (R10991, EC 2.6.1.42). Catalysed by branched-chain amino acid aminotransferase: FPL18_10130.
* (S)-2-Aminobutanoate => gamma-L-Glutamyl-L-2-aminobutyrate. ATP + L-Glutamate + (S)-2-Aminobutanoate <=> ADP + Orthophosphate + gamma-L-Glutamyl-L-2-aminobutyrate (R10993, EC 6.3.2.2). Catalysed by glutamate---cysteine ligase: FPL18_07555.
* O-Succinyl-L-homoserine => L-Homocysteine. O-Succinyl-L-homoserine + Hydrogen sulfide <=> L-Homocysteine + Succinate (R01288, EC 2.5.1.-). Catalysed by O-succinylhomoserine sulfhydrylase: FPL18_16110.
* L-Cysteine <=> Pyruvate. L-Cysteine + H2O <=> Hydrogen sulfide + Pyruvate + Ammonia (R00782, EC 4.4.1.13). Catalysed by cysteine-S-conjugate beta-lyase: FPL18_09115.
* 3-Sulfino-L-alanine <=> L-Alanine + Sulfur dioxide (R00863, EC 4.1.1.12). Catalysed by aspartate 4-decarboxylase: FPL18_19165.
* 3-Sulfino-L-alanine => 3-Sulfinylpyruvate. 3-Sulfino-L-alanine + 2-Oxoglutarate <=> 3-Sulfinylpyruvate + L-Glutamate (R02619, EC 2.6.1.1). Catalysed by aspartate aminotransferase: FPL18_12740.
* Mercaptopyruvate => Pyruvate. Mercaptopyruvate + Thioredoxin <=> Hydrogen sulfide + Pyruvate + Thioredoxin disulfide (R03105, EC 2.8.1.2). Catalysed by thiosulfate/3-mercaptopyruvate sulfurtransferase: FPL18_07460.
* L-Cysteine <=> Mercaptopyruvate. L-Cysteine + 2-Oxoglutarate <=> Mercaptopyruvate + Glutamate (R00896, EC 2.6.1.1). Catalysed by aspartate aminotransferase: FPL18_12740.
* L-Cysteate <=> 3-Sulfopyruvate. L-Cysteate + 2-Oxoglutarate <=> 3-Sulfopyruvate + L-Glutamate (R02433, EC 2.6.1.1). Catalysed by aspartate aminotransferase: FPL18_12740.
* L-Cystine => Thiocysteine. L-Cystine + H2O <=> Pyruvate + Ammonia + Thiocysteine (R02408, EC 4.4.1.13). Catalysed by cysteine-S-conjugate beta-lyase: FPL18_09115.
* L-Serine => Dehydroalanine. L-Serine <=> Dehydroalanine + H2O (R00590, EC 4.3.1.17). Catalysed by L-serine/L-threonine ammonia-lyase: FPL18_11590.
* O-Phospho-L-serine <=> 3-Phosphonooxypyruvate. O-Phospho-L-serine + 2-Oxoglutarate <=> 3-Phosphonooxypyruvate + L-Glutamate (R04173, EC 2.6.1.52). Catalysed by phosphoserine aminotransferase: serC (FPL18_00925).
* 3-Phosphonooxypyruvate <=> 3-Phospho-D-glycerate. 3-Phospho-D-glycerate + NAD+ <=> 3-Phosphonooxypyruvate + NADH + H+ (R01513, EC 1.1.1.95). Catalysed by D-3-phosphoglycerate dehydrogenase / 2-oxoglutarate reductase: serA (FPL18_08760).
* O-Phospho-L-serine => L-Cysteine. O-Phospho-L-serine + Hydrogen sulfide <=> L-Cysteine + Orthophosphate (R07274, EC 2.5.1.47). Catalysed by cysteine synthase: cysK.
* O-Acetyl-L-serine => S-Sulfo-L-cysteine. O-Acetyl-L-serine + Thiosulfate <=> S-Sulfo-L-cysteine + Acetate (R03132, EC 2.5.1.144). Catalysed by S-sulfo-L-cysteine synthase (O-acetyl-L-serine-dependent): cysM (FPL18_03795).
* L-Methionine S-oxide => L-Methionine. L-Methionine + Thioredoxin disulfide + H2O <=> L-Methionine S-oxide + Thioredoxin (R02025, EC 1.8.4.14). Catalysed by L-methionine (R)-S-oxide reductase: FPL18_04260.
* (2R)-3-Sulfolactate <=> 3-Sulfopyruvate. (2R)-3-Sulfolactate + NAD+ <=> 3-Sulfopyruvate + NADH + H+ (R07136, EC 1.1.1.37). Catalysed by malate dehydrogenase: FPL18_04345.

The pathway described above: Cysteine and methionine metabolism - Acinetobacter gyllenbergii
KEGG pathway agyl00270
Class: Metabolism > Amino acid metabolism

Modules complete in this genome
* Cysteine biosynthesis, serine => cysteine (M00021)
